DNA replication in Tolumonas osonensis

Class: Genetic information processing. Proteins placed by automatic annotation (unreviewed entries).

Member: ribonucleoside-diphosphate reductase (EC 1.17.4.1). Genes: HNR75_001607 (A0A841GCK9)
  a 2'-deoxyribonucleoside 5'-diphosphate + [thioredoxin]-disulfide + H2O = a ribonucleoside 5'-diphosphate + [thioredoxin]-dithiol [RHEA:23252]
Other members. Genes: HNR75_001608 (A0A841GLM5)
